Organism: Modicisalibacter muralis. Proteins placed by automatic annotation (unreviewed entries).

Sub-pathway: L-histidine from 5-phospho-alpha-D-ribose 1-diphosphate
Step 1 of 9: ATP phosphoribosyltransferase (EC 2.4.2.17). Genes: hisG (SAMN05661010_02022, A0A1G9LC12)
  1-(5-phospho-beta-D-ribosyl)-ATP + diphosphate = 5-phospho-alpha-D-ribose 1-diphosphate + ATP [RHEA:18473]
Step 2 of 9: phosphoribosyl-ATP diphosphatase (EC 3.6.1.31). Genes: hisE (SAMN05661010_03561, A0A1G9R223)
  1-(5-phospho-beta-D-ribosyl)-ATP + H2O = 1-(5-phospho-beta-D-ribosyl)-5'-AMP + diphosphate + H(+) [RHEA:22828]
Step 3 of 9: phosphoribosyl-AMP cyclohydrolase (EC 3.5.4.19); phosphoribosyl-ATP diphosphatase (EC 3.6.1.31). Genes: hisI (SAMN05661010_00726, A0A1G9GI40)
  1-(5-phospho-beta-D-ribosyl)-5'-AMP + H2O = 1-(5-phospho-beta-D-ribosyl)-5-[(5-phospho-beta-D-ribosylamino)methylideneamino]imidazole-4-carboxamide [RHEA:20049]
  1-(5-phospho-beta-D-ribosyl)-ATP + H2O = 1-(5-phospho-beta-D-ribosyl)-5'-AMP + diphosphate + H(+) [RHEA:22828]
Step 4 of 9: 1-(5-phosphoribosyl)-5-[(5-phosphoribosylamino)methylideneamino]imidazole-4-carboxamide isomerase (EC 5.3.1.16). Genes: hisA (SAMN05661010_03354, A0A1G9QFB9)
  1-(5-phospho-beta-D-ribosyl)-5-[(5-phospho-beta-D-ribosylamino)methylideneamino]imidazole-4-carboxamide = 5-[(5-phospho-1-deoxy-D-ribulos-1-ylimino)methylamino]-1-(5-phospho-beta-D-ribosyl)imidazole-4-carboxamide [RHEA:15469]
Step 5 of 9: imidazole glycerol-phosphate synthase (EC 4.3.2.10). Genes: hisF (SAMN05661010_03355, A0A1G9QEM2)
  5-[(5-phospho-1-deoxy-D-ribulos-1-ylimino)methylamino]-1-(5-phospho-beta-D-ribosyl)imidazole-4-carboxamide + L-glutamine = D-erythro-1-(imidazol-4-yl)glycerol 3-phosphate + 5-amino-1-(5-phospho-beta-D-ribosyl)imidazole-4-carboxamide + L-glutamate + H(+) [RHEA:24793]
Step 5 of 9: imidazole glycerol-phosphate synthase (EC 4.3.2.10); glutaminase (EC 3.5.1.2). Genes: hisH (SAMN05661010_03353, A0A1G9QEB9)
  5-[(5-phospho-1-deoxy-D-ribulos-1-ylimino)methylamino]-1-(5-phospho-beta-D-ribosyl)imidazole-4-carboxamide + L-glutamine = D-erythro-1-(imidazol-4-yl)glycerol 3-phosphate + 5-amino-1-(5-phospho-beta-D-ribosyl)imidazole-4-carboxamide + L-glutamate + H(+) [RHEA:24793]
  L-glutamine + H2O = L-glutamate + NH4(+) [RHEA:15889]
Step 6 of 9: imidazoleglycerol-phosphate dehydratase (EC 4.2.1.19). Genes: hisB (SAMN05661010_03352, A0A1G9QGG7)
  D-erythro-1-(imidazol-4-yl)glycerol 3-phosphate = 3-(imidazol-4-yl)-2-oxopropyl phosphate + H2O [RHEA:11040]
Step 7 of 9: histidinol-phosphate transaminase (EC 2.6.1.9). Genes: hisC (SAMN05661010_03365, A0A1G9QGW9)
  L-histidinol phosphate + 2-oxoglutarate = 3-(imidazol-4-yl)-2-oxopropyl phosphate + L-glutamate [RHEA:23744]
Step 9 of 9: histidinol dehydrogenase (EC 1.1.1.23). Genes: hisD (SAMN05661010_02021, A0A1G9LCJ9)
  L-histidinol + 2 NAD(+) + H2O = L-histidine + 2 NADH + 3 H(+) [RHEA:20641]

Not placed at a step:
Other members. Genes: hisZ (SAMN05661010_03102, A0A1G9PRG0)

Pathway: L-histidine biosynthesis (amino-acid biosynthesis) in Modicisalibacter muralis.
